# Phytohormone action > auxin > conjugation and degradation > SAM dependent carboxyl methyltransferase (IAMT1)

Organism: Petunia axillaris
Source: MapMan bin assignment (PLAZA 5.0)

Genes assigned to this bin (2):
- Peaxi162Scf00235g00733
- Peaxi162Scf00339g01130

Identifier: 11.2.3.3
Parent bin: Phytohormone action > auxin > conjugation and degradation
